Ligand: IGFBP5
Organism: Ovis aries

Receptors in cell-cell communication lists:
1. CAV1 (Caveolin-1): listed by ConnectomeDB2025; inferred from the human pair; PMID 20345844